One subsystem of EMBL GEMs Aequorivita capsosiphonis DSM 23843, a genome-scale metabolic model of Aequorivita capsosiphonis DSM 23843: 9 reactions and 10 genes.
The model file names no subsystems; reactions are grouped by the subsystem or pathway that their identifiers have in BiGG, VMH, KEGG or MetaCyc, so a group may be only a fragment of its pathway.

1. D-serine dehydrogenase
   Nicotinamide adenine dinucleotide phosphate + D-Serine <-> 2-Aminomalonate semialdehyde + H+ + Nicotinamide adenine dinucleotide phosphate - reduced  (cytosol)
   Genes: WP_026452099.1

2. L-serine dehydrogenase, EC 1.1.1.276
   Nicotinamide adenine dinucleotide phosphate + L-Serine <-> 2-Aminomalonate semialdehyde + H+ + Nicotinamide adenine dinucleotide phosphate - reduced  (cytosol)
   Genes: WP_026452099.1

3. Phosphoglycerate dehydrogenase, EC 1.1.1.95
   3-Phospho-D-glycerate + Nicotinamide adenine dinucleotide -> 3-Phosphohydroxypyruvate + H+ + Nicotinamide adenine dinucleotide - reduced  (cytosol)
   Genes: WP_026450067.1 or WP_026451779.1

4. Phosphoserine transaminase, EC 2.6.1.52
   3-Phosphohydroxypyruvate + L-Glutamate -> 2-Oxoglutarate + O-Phospho-L-serine  (cytosol)
   Genes: WP_026450066.1

5. Phosphoserine phosphatase (L-serine), EC 3.1.3.3
   H2O + O-Phospho-L-serine -> Phosphate + L-Serine  (cytosol)

6. Glycine hydroxymethyltransferase, reversible, EC 2.1.2.1
   L-Serine + 5,6,7,8-Tetrahydrofolate <-> Glycine + H2O + 5,10-Methylenetetrahydrofolate  (cytosol)
   Genes: WP_026449803.1

7. Glycine C-acetyltransferase, EC 2.3.1.37
   Acetyl-CoA + Glycine <-> L-2-Amino-3-oxobutanoate + Coenzyme A  (cytosol)
   Genes: WP_026450095.1 or WP_026451018.1 or WP_026451461.1

8. L-serine deaminase, EC 4.3.1.19
   L-Serine -> Ammonium + Pyruvate  (cytosol)
   Genes: WP_034258932.1

9. D-serine deaminase, EC 4.3.1.18
   D-Serine -> Ammonium + Pyruvate  (cytosol)
   Genes: WP_026450251.1

Subsystem: Glycine and Serine Metabolism